Target: Adgrg6
Organism: Mus musculus (translated from human by orthology)
Identifier: A0A571BEJ4

Regulation collected from pathway and interaction resources:
1. Col4a1 (Collagen alpha-1(IV) chain) acts on Adgrg6 [CellChatDB, CellPhoneDB, ICELLNET; PMID 31462748, 25118328, 28968187]
2. Col4a2 (Collagen alpha-2(IV) chain) acts on Adgrg6 [CellChatDB, CellPhoneDB, ICELLNET; PMID 31462748, 25118328, 28968187]
3. Col4a3 (Collagen alpha-3(IV) chain) acts on Adgrg6 [CellChatDB, CellPhoneDB, ICELLNET; PMID 31462748, 25118328, 28968187]
4. Col4a4 (Collagen alpha-4(IV) chain) acts on Adgrg6 [CellChatDB, CellPhoneDB, ICELLNET; PMID 31462748, 25118328, 28968187]
5. Col4a5 (Collagen alpha-5(IV) chain) acts on Adgrg6 [CellChatDB, CellPhoneDB, ICELLNET; PMID 31462748, 25118328, 28968187]
6. Col4a6 acts on Adgrg6 [CellChatDB, CellPhoneDB, ICELLNET; PMID 31462748, 25118328, 28968187]
7. Lama2 (Laminin subunit alpha-2) acts on Adgrg6 [CellChatDB, CellPhoneDB, ICELLNET; PMID 31462748, 25695270, 28968187]
8. Prnp (Major prion protein) acts on Adgrg6 [CellChatDB, CellPhoneDB, ICELLNET; PMID 31462748, 27501152, 28968187]
9. Foxp3 (Forkhead box protein P3) regulates transcription of Adgrg6 [HTRIdb; PMID 20554955]